AGORA2 Laribacter hongkongensis HLHK9: Reactions with no subsystem
Organism: Laribacter hongkongensis HLHK9
1 reaction.

1. biomass345
   0.0030965 10-Formyltetrahydrofolate + 0.0030965 2-Demethylmenaquinone 8 + 0.0030965 5-Methyltetrahydrofolate + 0.0030965 acyl carrier protein + 0.025011 Peptidoglycan polymer (n subunits) + 0.0030965 Adenosylcobalamin + 0.42793 L-alanine + 0.0030965 S-Adenosyl-L-methionine + 0.2467 L-arginine + 0.20083 L-asparagine + 0.20083 L-aspartate + 40.1102 ATP + 0.0030965 calcium(2+) + 0.0030965 Chloride + 0.010648 cardiolipin (tetraoctadecanoyl, n-C18:0) + 0.010648 cardiolipin (14-methyl-hexadecanoyl, anteiso-C17) + 0.010648 cardiolipin (15-methyl-hexadecanoyl, iso-C17) + 0.0030965 CoA + 0.0030965 Co2+ + 0.025011 core oligosaccharide lipid A + 0.084104 CTP + 0.0030965 Cu2+ + 0.076146 L-cysteine + 0.016021 dATP + 0.016021 dCTP + 0.016021 dGTP + DNA replication + 0.02504 dTDP-L-rhamnose + 0.016021 dTTP + 0.0030965 FAD + 0.0030965 Fe2+ + 0.0030965 Fe3+ + 0.21909 L-glutamine + 0.21909 L-glutamate + 0.50987 Glycine + 0.0030965 Reduced glutathione + 0.13541 GTP + 35.5403 H2O + 0.079264 L-histidine + 0.2418 L-isoleucine + 0.0030965 potassium + 0.02504 KDO(2)-lipid IV(A) with laurate + 0.37539 L-leucine + 0.28544 L-lysine + 0.1278 L-methionine + 0.0030965 magnesium + 0.0030965 Mn2+ + 0.0030965 Menaquinone 8 + 0.0030965 NAD+ + 0.0030965 NADP+ + 0.010648 phosphatidylethanolamine (dioctadecanoyl, n-C18:0) + 0.010648 Phosphatidylethanolamine (14-methyl-hexadecanoyl, anteiso-C17) + 0.010648 Phosphatidylethanolamine (15-methyl-hexadecanoyl, iso-C17) + 0.010648 Phosphatidylglycerol (dioctadecanoyl, n-C18:0) + 0.010648 Phosphatidylglycerol (14-methyl-hexadecanoyl, anteiso-C17) + 0.010648 Phosphatidylglycerol (15-methyl-hexadecanoyl, iso-C17) + 0.15452 L-phenylalanine + 0.0030965 Protoheme + 0.18435 L-proline + Protein biosynthesis + 0.0030965 Putrescine + 0.0030965 Pyridoxal 5-phosphate + 0.0030965 Ubiquinone-8 + 0.0030965 Riboflavin + RNA transcription + 0.17946 L-serine + 0.0030965 Siroheme + 0.0030965 sulfate + 0.0030965 Spermidine + 0.0030965 5,6,7,8-Tetrahydrofolate + 0.0030965 Thiamine diphosphate + 0.21107 L-threonine + 0.047202 L-tryptophan + 0.12068 L-tyrosine + 0.025011 Undecaprenyl diphosphate + 0.090832 UTP + 0.35223 L-valine + 0.0030965 Zinc -> 0.025011 Peptidoglycan polymer (n-1 subunits) + 40 ADP + 0.0030965 apoprotein + Produced biomass + 0.0030965 Cobinamide + 0.0030965 5,6-Dimethylbenzimidazole + 40 H+ + 39.9969 phosphate + 0.4846 Diphosphate  (cytoplasm)